Protoporphyrin-IX biosynthesis in Prevotella bivia DSM 20514

Class: Porphyrin-containing compound metabolism. Proteins placed by automatic annotation (unreviewed entries).

Sub-pathway: protoporphyrinogen-IX from coproporphyrinogen-III (AdoMet route)
Step 1 of 1: coproporphyrinogen dehydrogenase (EC 1.3.98.3). Genes: PrebiDRAFT_0049 (I4Z6L0)
  coproporphyrinogen III + 2 S-adenosyl-L-methionine = protoporphyrinogen IX + 2 5'-deoxyadenosine + 2 L-methionine + 2 CO2 [RHEA:15425]
